# Aminobenzoate degradation - Weissella paramesenteroides
KEGG pathway wpa00627
Organism: Weissella paramesenteroides (Prokaryotes > Bacteria > Bacilli > Weissella)
Projected from a reference pathway through KEGG orthologs, so not all of it need apply to this organism.
Class: Metabolism > Xenobiotics biodegradation and metabolism

[Reactions]
* Benzoyl phosphate => Benzoate. Benzoyl phosphate + H2O <=> Benzoate + Orthophosphate (R01421, EC 3.6.1.7). Catalysed by acylphosphatase: CO680_08890.
* Benzamide => Benzoate. Benzamide + H2O <=> Benzoate + Ammonia (R05590, EC 3.5.1.4). Catalysed by amidase: CO680_07660.
